Glutamine biosynthesis in Streptomyces coelicolor A3 2 CFB NBC 0001

Genome GCF_008931305.1 (Actinomycetota); 6 of 6 orthologous groups present.

- GdhA, Glutamate dehydrogenase (COG0334; EC 1.4.1.2;EC 1.4.1.4): FQ762_RS21115 (WP_011029424.1, 364 aa), FQ762_RS24245 (WP_003974280.1, 452 aa)
- GlnA, Glutamine synthetase (COG0174; EC 6.3.1.2): FQ762_RS08190 (WP_030871193.1, 452 aa), FQ762_RS11230 (WP_003976617.1, 469 aa), FQ762_RS11290 (WP_011028199.1, 343 aa), FQ762_RS11450 (WP_003976572.1, 453 aa), FQ762_RS35935 (WP_011031340.1, 466 aa)
- GltB1, Glutamate synthase domain 1 (COG0067; EC 1.4.1.13): FQ762_RS10350 (WP_237530314.1, 1533 aa)
- GltB2, Glutamate synthase domain 2 (COG0069; EC 1.4.1.13): FQ762_RS10350 (WP_237530314.1, 1533 aa)
- GltB3, Glutamate synthase domain 3 (COG0070; EC 1.4.1.13): FQ762_RS10350 (WP_237530314.1, 1533 aa)
- GltD, NADPH-dependent glutamate synthase small chain (COG0493; EC 1.4.1.13): FQ762_RS03375 (WP_003978182.1, 454 aa), FQ762_RS10085 (WP_011028074.1, 496 aa), FQ762_RS10345 (WP_003976791.1, 487 aa), FQ762_RS36485 (WP_011031412.1, 671 aa)
